A KEGG organism pathway
Organism: Candidatus Nitrosocosmicus oleophilus (Prokaryotes > Archaea > Nitrososphaerota > Nitrosocosmicus)
The steps and any description are KEGG's general ones. This genome's genes are matched to them by orthology.

Reactions
beta-Alanine => D-4'-Phosphopantothenate. ATP + (R)-4-Phosphopantoate + beta-Alanine <=> AMP + Diphosphate + D-4'-Phosphopantothenate (R09379, EC 6.3.2.36). Catalysed by 4-phosphopantoate---beta-alanine ligase: NMY3_01865.
5,6-Dihydrouracil <=> 3-Ureidopropionate. 5,6-Dihydrouracil + H2O <=> 3-Ureidopropionate (R02269, EC 3.5.2.2). Catalysed by dihydropyrimidinase: lhyD (NMY3_01451).

Compounds on the reference map, across all species
Acetyl-CoA; L-Aspartate; Malonyl-CoA; beta-Alanine; Propanoyl-CoA; Uracil; L-Histidine; 3-Oxopropanoate; Spermidine; 4-Aminobutanoate; Malonate; Carnosine; 5,6-Dihydrouracil; 4-Aminobutyraldehyde; Spermine; Propynoate; Pantothenate; Propenoyl-CoA; 1,3-Diaminopropane; 3-Hydroxypropanoate; N-Acetyl-beta-alanine; beta-Alanyl-N(pi)-methyl-L-histidine; beta-Alanyl-CoA; 3-Ureidopropionate; D-4'-Phosphopantothenate; Quinolinate; beta-Alanyl-L-arginine; beta-Alanyl-L-lysine; 3-Aminopropanal; 3-Hydroxypropionyl-CoA; beta-Nitropropanoate; 3-Aminopropiononitrile

Name of this pathway: beta-Alanine metabolism - Candidatus Nitrosocosmicus oleophilus
KEGG pathway taa00410
Class: Metabolism > Metabolism of other amino acids

Related pathways
Fatty acid biosynthesis; Pyrimidine metabolism; Alanine, aspartate and glutamate metabolism; Arginine and proline metabolism; Propanoate metabolism; Pantothenate and CoA biosynthesis
